Organism: Pseudothauera nasutitermitis. Proteins placed by automatic annotation (unreviewed entries).

Sub-pathway: 3-deoxy-D-manno-octulosonate from D-ribulose 5-phosphate
Step 2 of 3: 3-deoxy-8-phosphooctulonate synthase (EC 2.5.1.55). Genes: kdsA (E6C76_05250, A0A4S4B137)
  D-arabinose 5-phosphate + phosphoenolpyruvate + H2O = 3-deoxy-alpha-D-manno-2-octulosonate-8-phosphate + phosphate [RHEA:14053]

Pathway: 3-deoxy-D-manno-octulosonate biosynthesis (carbohydrate biosynthesis) in Pseudothauera nasutitermitis.
